Vitamin B12 metabolism in Lelliottia amnigena
Subsystem of Lelliottia_amnigena_S22_bc22_testmultiplegenomes (TheMEMOLab/SalmonMicrobialGenomeAtlas_SMGA), a genome-scale metabolic model of Lelliottia amnigena. It holds 14 reactions and 5 genes.

reaction | equation | compartment | EC | gene rule | PMID
CBIAT: Cobinamide adenyltransferase | ATP + Cobinamide + H+ ⇌ Adenosyl cobinamide + triphosphate(5-) | cytosol | 2.5.1.17 | Lelliottia_amnigena_S22_bc22__testmultiplegenomes.RAST.CDS.4638 | -
ADOCBIK: Adenosyl cobinamide kinase | Adenosyl cobinamide + ATP → Adenosyl cobinamide phosphate + ADP + H+ | cytosol | 2.7.1.156 | Lelliottia_amnigena_S22_bc22__testmultiplegenomes.RAST.CDS.620 | -
ACBIPGT: Adenosyl cobinamide phosphate guanyltransferase | Adenosyl cobinamide phosphate + GTP + H+ → Adenosine-GDP-cobinamide + Diphosphate | cytosol | 2.7.7.62 | - | -
ADOCBLS: Adenosylcobalamin 5-phosphate synthase | Adenosine-GDP-cobinamide + N1-(alpha-D-ribosyl)-5,6-dimethylbenzimidazole → Adenosylcobalamin + GMP + H+ | cytosol | 2.7.8.26 | - | -
CBLAT: cob(I)alamin adenosyltransferase | ATP + Cob(I)alamin + H+ ⇌ Adenosylcobalamin + triphosphate(5-) | cytosol | 2.5.1.17 | Lelliottia_amnigena_S22_bc22__testmultiplegenomes.RAST.CDS.4638 | -
ADOCBIK2: Adenosyl cobinamide kinase (GTP) | Adenosyl cobinamide + GTP → Adenosyl cobinamide phosphate + GDP + H+ | cytosol | - | Lelliottia_amnigena_S22_bc22__testmultiplegenomes.RAST.CDS.620 | -
CPPPGO2: Oxygen Independent coproporphyrinogen-III oxidase | 2 S-Adenosyl-L-methionine + Coproporphyrinogen III → 2 CO2 + 2 5-Deoxyadenosine + 2 L-methionine + Protoporphyrinogen IX | cytosol | 1.3.98.3, 1.3.99.22 | Lelliottia_amnigena_S22_bc22__testmultiplegenomes.RAST.CDS.2419 | -
PPPGO3: protoporphyrinogen oxidase (anaerobic) | 3 Fumarate + Protoporphyrinogen IX → Protoporphyrin + 3 Succinate | cytosol | 1.3.3.4 | Lelliottia_amnigena_S22_bc22__testmultiplegenomes.RAST.CDS.2601 | -
CYRDAAT: cob(I)yrinic acid a,c-diamide adenosyltransferase | ATP + Cob(I)yrinate a,c diamide + H+ → Adenosyl cobyrinate diamide + triphosphate(5-) | cytosol | 2.5.1.17 | Lelliottia_amnigena_S22_bc22__testmultiplegenomes.RAST.CDS.4638 | -
RZ5PP: alpha-ribazole 5-phosphate phosphatase | N1-(5-Phospho-alpha-D-ribosyl)-5,6-dimethylbenzimidazole + H2O → phosphate + N1-(alpha-D-ribosyl)-5,6-dimethylbenzimidazole | cytosol | 3.1.3.73 | - | -
UPP3MT3: S adenosyl L methionine uroporphyrinogen III C methyltransferase | S-Adenosyl-L-methionine + Uroporphyrinogen III ⇌ S-Adenosyl-L-homocysteine + H+ + Precorrin 1 | cytosol | - | Lelliottia_amnigena_S22_bc22__testmultiplegenomes.RAST.CDS.2774 | -
P1CM: S adenosyl L methionine precorrin 1 C methyltransferase | S-Adenosyl-L-methionine + Precorrin 1 ⇌ S-Adenosyl-L-homocysteine + dihydrosirohydrochlorin | cytosol | - | Lelliottia_amnigena_S22_bc22__testmultiplegenomes.RAST.CDS.2774 | -
SHCHD2: sirohydrochlorin dehydrogenase (NAD) | dihydrosirohydrochlorin + NAD+ → H+ + NADH + sirohydrochlorin | cytosol | 1.3.1.76 | Lelliottia_amnigena_S22_bc22__testmultiplegenomes.RAST.CDS.2774 | -
SHCHF: sirohydrochlorin ferrochelatase | Fe2+ + sirohydrochlorin → 3 H+ + Siroheme | cytosol | 4.99.1.4 | Lelliottia_amnigena_S22_bc22__testmultiplegenomes.RAST.CDS.2774 | -